Organism: Sphingobium jiangsuense. Proteins placed by automatic annotation (unreviewed entries).

Sub-pathway: L-ectoine from L-aspartate 4-semialdehyde
Step 1 of 3: diaminobutyrate--2-oxoglutarate transaminase (EC 2.6.1.76). Genes: GGR43_000107 (A0A7W6BKI4)
  L-2,4-diaminobutanoate + 2-oxoglutarate = L-aspartate 4-semialdehyde + L-glutamate [RHEA:11160]
Step 2 of 3: diaminobutyrate acetyltransferase (EC 2.3.1.178). Genes: ectA (GGR43_000108, A0A7W6BME8)
  L-2,4-diaminobutanoate + acetyl-CoA = (2S)-4-acetamido-2-aminobutanoate + CoA + H(+) [RHEA:16901]
Step 3 of 3: ectoine synthase (EC 4.2.1.108). Genes: ectC (GGR43_000106, A0A7W6BIZ4)
  (2S)-4-acetamido-2-aminobutanoate = L-ectoine + H2O [RHEA:17281]

Pathway: ectoine biosynthesis (amine and polyamine biosynthesis) in Sphingobium jiangsuense.
